Hydrogen sulfide biosynthesis in Xylella fastidiosa M23

Class: Sulfur metabolism. Proteins placed by automatic annotation (unreviewed entries).

Sub-pathway: sulfite from sulfate
Step 1 of 3: sulfate adenylyltransferase (EC 2.7.7.4). Genes: cysD (XfasM23_0753, B2IA33)
  sulfate + ATP + H(+) = adenosine 5'-phosphosulfate + diphosphate [RHEA:18133]
Step 1 of 3: sulfate adenylyltransferase (EC 2.7.7.4); adenylyl-sulfate kinase (EC 2.7.1.25). Genes: cysN (XfasM23_0754, B2IA34)
  sulfate + ATP + H(+) = adenosine 5'-phosphosulfate + diphosphate [RHEA:18133]
  adenosine 5'-phosphosulfate + ATP = 3'-phosphoadenylyl sulfate + ADP + H(+) [RHEA:24152]
